phaeogem Chordaria linearis: C4 photosynthetic carbon assimilation cycle, PEPCK type
Organism: Chordaria linearis
10 reactions and 24 genes.

reaction | equation | compartment | EC | gene rule | PMID
ALANINE-AMINOTRANSFERASE-RXN: L-Alanine:2-oxoglutarate aminotransferase | 2-oxoglutarate + L-alanine ⇌ L-glutamate + pyruvate | cytosol | - | (C_linearis_contig64_13714_1) or (C_linearis_contig13_2260_1) | -
ASPAMINOTRANS-RXN: L-Aspartate:2-oxoglutarate aminotransferase | L-aspartate + 2-oxoglutarate ⇌ oxaloacetate + L-glutamate | cytosol | - | (C_linearis_contig60_13254_1) or (C_linearis_contig64_13732_1) or (C_linearis_contig9_16485_1) or (C_linearis_contig116_1676_1) | -
RXN-13697: L-Aspartate:2-oxoglutarate aminotransferase | 2-oxoglutarate + L-aspartate ⇌ oxaloacetate + L-glutamate | cytosol | - | (C_linearis_contig64_13732_1) or (C_linearis_contig60_13254_1) or (C_linearis_contig9_16485_1) | -
RXN-13698: L-Alanine:2-oxoglutarate aminotransferase | 2-oxoglutarate + L-alanine ⇌ L-glutamate + pyruvate | cytosol | - | (C_linearis_contig64_13714_1) or (C_linearis_contig13_2260_1) | -
PYRUVATEORTHOPHOSPHATE-DIKINASE-RXN: ATP:pyruvate,orthophosphate phosphotransferase | pyruvate + phosphate + ATP ⇌ H+ + phosphoenolpyruvate + AMP + diphosphate | cytosol | - | C_linearis_contig165_3821_1 | -
PEPCARBOX-RXN: phosphoenolpyruvate carboxylase | phosphoenolpyruvate + hydrogencarbonate → phosphate + oxaloacetate | cytosol | - | (C_linearis_contig23_5968_1) or (C_linearis_contig14_2941_1) | -
MALATE-DEHYDROGENASE-NADP+-RXN: malate dehydrogenase (NADP+) | (S)-malate + NADP+ ⇌ H+ + NADPH + oxaloacetate | cytosol | - | C_linearis_contig24_6061_1 | -
PEPCARBOXYKIN-RXN: ATP:oxaloacetate carboxy-lyase (transphosphorylating) | oxaloacetate + ATP ⇌ CO2 + phosphoenolpyruvate + ADP | cytosol | - | C_linearis_contig2_4872_1 | -
MALIC-NADP-RXN: (S)-Malate:NADP+ oxidoreductase(oxaloacetate-decarboxylating) | (S)-malate + NADP+ → pyruvate + CO2 + NADPH | cytosol | - | (C_linearis_contig1_16_1) or (C_linearis_contig13_2552_1) or (C_linearis_contig52_12142_1) or (C_linearis_contig38_9452_1) or (C_linearis_contig12_1844_1) or (C_linearis_contig40_10235_1) | -
RXN0-5224: Carbonic acid hydro-lyase | hydrogencarbonate + H+ ⇌ CO2 + H2O | cytosol | - | (C_linearis_contig3_7878_1) or (C_linearis_contig37_9236_1) or (C_linearis_contig86_16191_1) or (C_linearis_contig16_3641_1) or (C_linearis_contig3_7871_1 and C_linearis_contig3_7878_1) or (C_linearis_contig86_16191_1 and C_linearis_contig37_9236_1) or (C_linearis_contig3_7871_1) or (C_linearis_contig23_5795_1) or (C_linearis_contig1_82_1) | -